AGORA2 Clostridiales incertae sedis nov ERR1022419: Pentose phosphate pathway
Organism: Clostridiales incertae sedis nov ERR1022419
14 reactions and 14 genes.

1. Deoxyribokinase, EC 2.7.1.15
   ATP + 2-deoxy-D-ribose -> 2-deoxy-D-ribose 5-phosphate(2-) + ADP + H+  (cytosol)
   Genes: Clostridiales_incertae_sedis_nov_ERR1022419.RAST.CDS.3852 or Clostridiales_incertae_sedis_nov_ERR1022419.RAST.CDS.542

2. 2-Deoxy-D-ribose-5-phosphate acetaldehyde-lyase, EC 4.1.2.4
   2-deoxy-D-ribose 5-phosphate(2-) <-> Acetaldehyde + Glyceraldehyde 3-phosphate  (cytosol)
   Genes: Clostridiales_incertae_sedis_nov_ERR1022419.RAST.CDS.2073

3. 2-dehydro-3-deoxy-D-gluconate-6-phosphate, EC 4.1.2.14
   2-Dehydro-3-deoxy-D-gluconate 6-phosphate <-> Glyceraldehyde 3-phosphate + Pyruvate  (cytosol)
   Genes: Clostridiales_incertae_sedis_nov_ERR1022419.RAST.CDS.2726

4. Transketolase, EC 2.2.1.1
   alpha-D-Ribose 5-phosphate + D-xylulose 5-phosphate(2-) <-> Glyceraldehyde 3-phosphate + Sedoheptulose 7-phosphate  (cytosol)
   Genes: Clostridiales_incertae_sedis_nov_ERR1022419.RAST.CDS.1587 or Clostridiales_incertae_sedis_nov_ERR1022419.RAST.CDS.1586

5. Transketolase, EC 2.2.1.1
   D-Erythrose 4-phosphate + D-xylulose 5-phosphate(2-) <-> D-Fructose 6-phosphate + Glyceraldehyde 3-phosphate  (cytosol)
   Genes: Clostridiales_incertae_sedis_nov_ERR1022419.RAST.CDS.1587 or Clostridiales_incertae_sedis_nov_ERR1022419.RAST.CDS.1586

6. ATPSedoheptulose 7-phosphate 1-phosphotransferase, EC 2.7.1.11
   ATP + Sedoheptulose 7-phosphate -> ADP + H+ + Sedoheptulose 1,7-bisphosphate  (cytosol)
   Genes: Clostridiales_incertae_sedis_nov_ERR1022419.RAST.CDS.318

7. Sedoheptulose 1,7-bisphosphate D-glyceraldehyde-3-phosphate-lyase, EC 4.1.2.13
   Sedoheptulose 1,7-bisphosphate <-> Dihydroxyacetone phosphate + D-Erythrose 4-phosphate  (cytosol)
   Genes: Clostridiales_incertae_sedis_nov_ERR1022419.RAST.CDS.28

8. 2-Deoxy-D-Ribose 1-Phosphate 1, 5-Phosphomutase Ec:5.4.2.7
   2-Deoxy-D-ribose 1-phosphate <-> 2-deoxy-D-ribose 5-phosphate(2-)  (cytosol)
   Genes: Clostridiales_incertae_sedis_nov_ERR1022419.RAST.CDS.3942

9. Phosphopentomutase, EC 5.4.2.-, 5.4.2.2, 5.4.2.7
   alpha-D-Ribose 1-phosphate <-> alpha-D-Ribose 5-phosphate  (cytosol)
   Genes: Clostridiales_incertae_sedis_nov_ERR1022419.RAST.CDS.3942

10. Phosphoribosylpyrophosphate Synthetase, EC 2.7.6.1
   ATP + alpha-D-Ribose 5-phosphate <-> AMP + H+ + 5-Phospho-alpha-D-ribose 1-diphosphate  (cytosol)
   Genes: Clostridiales_incertae_sedis_nov_ERR1022419.RAST.CDS.149

11. Ribose-5-Phosphate Isomerase, EC 5.3.1.6
   alpha-D-Ribose 5-phosphate <-> D-ribulose 5-phosphate(2-)  (cytosol)
   Genes: Clostridiales_incertae_sedis_nov_ERR1022419.RAST.CDS.3419

12. Ribulose 5-Phosphate 3-Epimerase, EC 5.1.3.1
   D-ribulose 5-phosphate(2-) <-> D-xylulose 5-phosphate(2-)  (cytosol)
   Genes: Clostridiales_incertae_sedis_nov_ERR1022419.RAST.CDS.2627

13. Ribokinase, EC 2.7.1.15
   ATP + D-ribose -> ADP + H+ + alpha-D-Ribose 5-phosphate  (cytosol)
   Genes: Clostridiales_incertae_sedis_nov_ERR1022419.RAST.CDS.3852 or Clostridiales_incertae_sedis_nov_ERR1022419.RAST.CDS.542

14. Xylulokinase, EC 2.7.1.17
   ATP + D-xylulose -> ADP + H+ + D-xylulose 5-phosphate(2-)  (cytosol)
   Genes: Clostridiales_incertae_sedis_nov_ERR1022419.RAST.CDS.3005 or Clostridiales_incertae_sedis_nov_ERR1022419.RAST.CDS.4095

Genes: Clostridiales_incertae_sedis_nov_ERR1022419.RAST.CDS.3852, Clostridiales_incertae_sedis_nov_ERR1022419.RAST.CDS.542, Clostridiales_incertae_sedis_nov_ERR1022419.RAST.CDS.2073, Clostridiales_incertae_sedis_nov_ERR1022419.RAST.CDS.2726, Clostridiales_incertae_sedis_nov_ERR1022419.RAST.CDS.28, Clostridiales_incertae_sedis_nov_ERR1022419.RAST.CDS.318, Clostridiales_incertae_sedis_nov_ERR1022419.RAST.CDS.3942, Clostridiales_incertae_sedis_nov_ERR1022419.RAST.CDS.149, Clostridiales_incertae_sedis_nov_ERR1022419.RAST.CDS.2627, Clostridiales_incertae_sedis_nov_ERR1022419.RAST.CDS.3419, Clostridiales_incertae_sedis_nov_ERR1022419.RAST.CDS.1587, Clostridiales_incertae_sedis_nov_ERR1022419.RAST.CDS.1586, Clostridiales_incertae_sedis_nov_ERR1022419.RAST.CDS.3005, Clostridiales_incertae_sedis_nov_ERR1022419.RAST.CDS.4095